Organism: Fragaria vesca
Source: MapMan bin assignment (PLAZA 5.0)

Genes assigned to this bin (2):
- FvH4_1g05380
- FvH4_3g21210

MapMan bin: RNA processing > RNA modification > tRNA methylation > tRNA guanosine-methyltransferase (TRM5)
Identifier: 16.5.7.10
Parent bin: RNA processing > RNA modification > tRNA methylation
